Pathway: Secondary bile acid biosynthesis - Nitratiruptor sp. SB155-2
KEGG pathway nis00121
Organism: Nitratiruptor sp. SB155-2 (Prokaryotes > Bacteria > Campylobacterota > Nitratiruptor)
Genes are placed on KEGG's reference pathway by orthology. The organism may not use every step.
Class: Metabolism > Lipid metabolism

The secondary bile acids are derived from the primary bile acids by the enzymatic action of intestinal bacteria through the process of deconjugation and dehydroxylation. The secondary bile acids in humans include deoxycholic acid and lithocholic acid, formed from the 7alpha-dehydroxylation of cholic acid and chenodeoxycholic acid, respectively.

Genes:
NIS_0698: 7-alpha-hydroxysteroid dehydrogenase [K00076; EC 1.1.1.159]
